MapMan bin: Solute transport > porins > voltage-gated anion channel (VDAC)
Species: Malus domestica
Database: MapMan bin assignment (PLAZA 5.0)
Identifier: 24.4.1
Parent bin: Solute transport > porins

Genes assigned to this bin (10):
MD13G1078700, MD15G1296700, MD05G1100000, MD09G1047200, MD02G1185100, MD00G1064400, MD15G1070400, MD14G1194800, MD05G1100300, MD16G1078300
